# Exopolysaccharide biosynthesis - Amphibacillus xylanus
KEGG pathway axl00543
Organism: Amphibacillus xylanus (Prokaryotes > Bacteria > Bacilli > Amphibacillus)
The steps and any description are KEGG's general ones. This genome's genes are matched to them by orthology.
Class: Metabolism > Glycan biosynthesis and metabolism

## Genes
tagO (AXY_20300): UDP-N-acetylglucosamine--undecaprenyl-phosphate N-acetylglucosamine-1-phosphate transferase [K02851; EC 2.7.8.33, 2.7.8.35]
cysE (AXY_01010): serine acetyltransferase [K00640; EC 2.3.1.30]
